Organism: Paracoccus aestuarii. Proteins placed by automatic annotation (unreviewed entries).

Sub-pathway: UDP-alpha-D-glucuronate from UDP-alpha-D-glucose
Step 1 of 1: UDP-glucose 6-dehydrogenase (EC 1.1.1.22). Genes: D3P06_17805 (A0A418ZQC4)
  UDP-alpha-D-glucose + 2 NAD(+) + H2O = UDP-alpha-D-glucuronate + 2 NADH + 3 H(+) [RHEA:23596]

Pathway: UDP-alpha-D-glucuronate biosynthesis (nucleotide-sugar biosynthesis) in Paracoccus aestuarii.
